One subsystem of EMBL GEMs Bartonella koehlerae C 29, a genome-scale metabolic model of Bartonella koehlerae C 29: 7 reactions and 4 genes.
The model file names no subsystems; reactions are grouped by the subsystem or pathway that their identifiers have in BiGG, VMH, KEGG or MetaCyc, so a group may be only a fragment of its pathway.

reaction | equation | compartment | EC | gene rule | PMID
D alanine D alanine dipeptidase | D-Alanyl-D-alanine + H2O => 2 D-Alanine | periplasm | 3.4.13.22 | - | -
Murein lytic transglycosylase (murein4p4p) (periplasm) | Two linked disacharide tetrapeptide murein units (uncrosslinked, middle of chain) => 2 N-Acetyl-D-glucosamine(anhydrous)N-Acetylmuramyl-tetrapeptide | periplasm | - | WP_034458384.1 or WP_034458836.1 or WP_034459759.1 | -
N-Acetyl-D-glucosamine(anhydrous)N-Acetylmuramyl-tetrapeptide amidase (periplasm) | N-Acetyl-D-glucosamine(anhydrous)N-Acetylmuramyl-tetrapeptide + H2O => L-alanine-D-glutamate-meso-2,6-diaminoheptanedioate-D-alanine + N-Acetyl-D-glucosamine(anhydrous)N-Acetylmuramic acid | periplasm | - | WP_034459356.1 | -
Tetrapeptide L,D-carboxypeptidase (periplasm) | L-alanine-D-glutamate-meso-2,6-diaminoheptanedioate-D-alanine + H2O => L-alanine-D-glutamate-meso-2,6-diaminoheptanedioate + D-Alanine | periplasm | - | - | -
Murein lytic transglycosylase (murein4p3p) (periplasm) | Two linked disacharide tetrapeptide and tripeptide murein units (uncrosslinked, middle of chain) => N-Acetyl-D-glucosamine(anhydrous)N-Acetylmuramyl-tripeptide + N-Acetyl-D-glucosamine(anhydrous)N-Acetylmuramyl-tetrapeptide | periplasm | - | WP_034458384.1 or WP_034458836.1 or WP_034459759.1 | -
N-Acetyl-D-glucosamine(anhydrous)N-Acetylmuramyl-tripeptide amidase (periplasm) | N-Acetyl-D-glucosamine(anhydrous)N-Acetylmuramyl-tripeptide + H2O => L-alanine-D-glutamate-meso-2,6-diaminoheptanedioate + N-Acetyl-D-glucosamine(anhydrous)N-Acetylmuramic acid | periplasm | - | WP_034459356.1 | -
Murein lytic transglycosylase (murein3p3p) (periplasm) | Two linked disacharide tripeptide murein units (uncrosslinked, middle of chain) => 2 N-Acetyl-D-glucosamine(anhydrous)N-Acetylmuramyl-tripeptide | periplasm | - | WP_034458384.1 or WP_034458836.1 or WP_034459759.1 | -

Subsystem: Murein Recycling